Pathway: Arginine biosynthesis - Entomobacter blattae
KEGG pathway ebla00220
Organism: Entomobacter blattae (Prokaryotes > Bacteria > Alphaproteobacteria > Entomobacter)
Genes are placed on KEGG's reference pathway by orthology. The organism may not use every step.
Class: Metabolism > Amino acid metabolism

Ornithine biosynthesis, glutamate => ornithine (module M00028, complete in this genome)
1) L-Glutamate => N-Acetyl-L-glutamate. Acetyl-CoA + L-Glutamate <=> CoA + N-Acetyl-L-glutamate (R00259, EC 2.3.1.1). Catalysed by glutamate N-acetyltransferase / amino-acid N-acetyltransferase: argJ (JGUZn3_18440).
2) N-Acetyl-L-glutamate => N-Acetyl-L-glutamate 5-phosphate. ATP + N-Acetyl-L-glutamate <=> ADP + N-Acetyl-L-glutamate 5-phosphate (R02649, EC 2.7.2.8). Catalysed by acetylglutamate kinase: argB (JGUZn3_15610).
3) N-Acetyl-L-glutamate 5-phosphate => N-Acetyl-L-glutamate 5-semialdehyde. N-Acetyl-L-glutamate 5-semialdehyde + Orthophosphate + NADP+ <=> N-Acetyl-L-glutamate 5-phosphate + NADPH + H+ (R03443, EC 1.2.1.38). Catalysed by N-acetyl-gamma-glutamyl-phosphate reductase: argC (JGUZn3_17890).
4) N-Acetyl-L-glutamate 5-semialdehyde => N-Acetylornithine. N-Acetylornithine + 2-Oxoglutarate <=> N-Acetyl-L-glutamate 5-semialdehyde + L-Glutamate (R02283, EC 2.6.1.11). Catalysed by acetylornithine/N-succinyldiaminopimelate aminotransferase: argD (JGUZn3_23210).
5) N-Acetylornithine <=> L-Ornithine. N-Acetylornithine + L-Glutamate <=> L-Ornithine + N-Acetyl-L-glutamate (R02282, EC 2.3.1.35). Catalysed by glutamate N-acetyltransferase / amino-acid N-acetyltransferase: argJ.

Arginine biosynthesis, ornithine => arginine (module M00844, complete in this genome)
1) Carbamoyl phosphate + L-Ornithine => L-Citrulline. Carbamoyl phosphate + L-Ornithine <=> Orthophosphate + L-Citrulline (R01398, EC 2.1.3.3). Catalysed by ornithine carbamoyltransferase: argF (JGUZn3_23220).
2) L-Citrulline + L-Aspartate => N-(L-Arginino)succinate. ATP + L-Citrulline + L-Aspartate <=> AMP + Diphosphate + N-(L-Arginino)succinate (R01954, EC 6.3.4.5). Catalysed by argininosuccinate synthase: argG (JGUZn3_19270).
3) N-(L-Arginino)succinate => L-Arginine + Fumarate. N-(L-Arginino)succinate <=> Fumarate + L-Arginine (R01086, EC 4.3.2.1). Catalysed by argininosuccinate lyase: argH (JGUZn3_13410).

Ornithine-ammonia cycle (module M00978, partly present)
1) Ammonia => L-Glutamine. ATP + L-Glutamate + Ammonia <=> ADP + Orthophosphate + L-Glutamine (R00253, EC 6.3.1.2). Catalysed by glutamine synthetase: glnA (JGUZn3_17980).
2) L-Glutamine => Carbamoyl phosphate. 2 ATP + L-Glutamine + HCO3- + H2O <=> 2 ADP + Orthophosphate + L-Glutamate + Carbamoyl phosphate (R00575, EC 6.3.5.5). Catalysed by carbamoyl-phosphate synthase large subunit: carB (JGUZn3_00050); carbamoyl-phosphate synthase small subunit: carA (JGUZn3_00040).
3) Carbamoyl phosphate => L-Citrulline. Reaction R01398 (argF), as in step 1 of module M00844.
4) L-Citrulline => N-(L-Arginino)succinate. Reaction R01954 (argG), as in step 2 of module M00844.
5) N-(L-Arginino)succinate => L-Arginine. Reaction R01086 (argH), as in step 3 of module M00844.
6) L-Arginine => CO2 + Ammonia. Reaction R13308. No gene is listed for this step.

Further reactions
- L-Glutamine => Ammonia. L-Glutamine + H2O <=> L-Glutamate + Ammonia (R00256, EC 3.5.1.2, 6.3.5.5). Catalysed by carbamoyl-phosphate synthase large subunit: carB; carbamoyl-phosphate synthase small subunit: carA; phosphoribosylformylglycinamidine synthase subunit PurQ / glutaminase: purQ (JGUZn3_15110).
- Urea => Ammonia + HCO3-. Urea + 2 H2O <=> HCO3- + 2 Ammonia (R13420, EC 3.5.1.5). Catalysed by urease subunit alpha: ureC (JGUZn3_07720); urease subunit gamma/beta: ureA (JGUZn3_07710).
- 2-Oxoglutarate => L-Glutamate. L-Aspartate + 2-Oxoglutarate <=> Oxaloacetate + L-Glutamate (R00355, EC 2.6.1.1). Catalysed by aspartate aminotransferase: JGUZn3_19460, JGUZn3_19470.

Modules complete in this genome
- Ornithine biosynthesis, glutamate => ornithine (M00028)
- Arginine biosynthesis, ornithine => arginine (M00844)
